EMBL GEMs Sebaldella termitidis ATCC 33386: Fructose and mannose metabolism
Organism: Sebaldella termitidis ATCC 33386
3 reactions and 5 genes.
The model file names no subsystems; reactions are grouped by the subsystem or pathway that their identifiers have in BiGG, VMH, KEGG or MetaCyc, so a group may be only a fragment of its pathway.

1. D Fructose 1 phosphate D glyceraldehyde 3 phosphate lyase, EC 4.1.2.13
   D-Fructose 1-phosphate <-> Dihydroxyacetone phosphate + D-Glyceraldehyde  (cytosol)
   Genes: WP_012861416.1 or WP_012863426.1

2. L-rhamnose transport via proton symport
   H+ [extracellular space] + L-Rhamnose [extracellular space] -> H+ [cytosol] + L-Rhamnose [cytosol]
   Genes: WP_012862901.1

3. D sorbitol dehydrogenase  D fructose producing, EC 1.1.1.15
   NAD+ + D-Sorbitol -> D-Fructose + H+ + NADH  (cytosol)
   Genes: WP_012862576.1 or WP_012862642.1